A KEGG organism pathway
Organism: Haliotis rubra (blacklip abalone) (Eukaryotes > Animals > other Protostomes > Mollusks)
The steps and any description are KEGG's general ones. This genome's genes are matched to them by orthology.

Interactions and regulation (reference wiring, genes placed by orthology):
- Key: -> activation, -| inhibition, => induced expression, =| repressed expression, --- binding, -+- dissociation, ..> indirect effect, -/- lost interaction, ... state change.
- 124286678 [FNG] -> 124263118 [NOTCH1]/124270259 [NOTCH1] (inhibition)
- 124263118 [NOTCH1]/124270259 [NOTCH1] -> 124278257 [DTX] group (124278257 [DTX], 124267271 [DTX], 124280826 [DTX], 124291318 [DTX], 124291324 [DTX], 124258708 [DTX], 124274225 [DTX], 124274727 [DTX], 124286250 [DTX], 124286270 [DTX], 124286271 [DTX])
- 124263118 [NOTCH1]/124270259 [NOTCH1] is linked to 124257325 [RBPSUH] via Notch intracellular domain
- 124257325 [RBPSUH] => 124287206 [HES1] group (124287206 [HES1], 124287238 [HES1], 124257143 [HES1], 124257153 [HES1], 124271322 [HES1], 124260394 [HES1], 124273044 [HES1], 124273045 [HES1], 124273046 [HES1], 124273078 [HES1], 124273079 [HES1], 124273080 [HES1], 124273348 [HES1], 124273349 [HES1]); 124278107 [HEY]
- 124257325 [RBPSUH] --- 124289703 [SNW1]
- 124255243 [DLL]/124275260 [DLL] -> 124263118 [NOTCH1]/124270259 [NOTCH1]
- 124279406 [JAG1] -> 124263118 [NOTCH1]/124270259 [NOTCH1] (inhibition)
- 124265245 [ADAM17]/124272395 [ADAM17] -> 124263118 [NOTCH1]/124270259 [NOTCH1]
- 124283718 [NUMBL] -| 124263118 [NOTCH1]/124270259 [NOTCH1]
- the complex of 124289106 [APH1] + 124267191 [PSEN2] + 124285212 [PSENEN] + 124285206 [NCSTN] -> 124263118 [NOTCH1]/124270259 [NOTCH1]
- the complex of 124280238 [EP300]/124282271 [PCAF] + 124289490 [MAML] -> 124257325 [RBPSUH]
- 124271416 [DVL] -| 124263118 [NOTCH1]/124270259 [NOTCH1]
- 124264696 [SPEN] -| 124257325 [RBPSUH]
- the complex of 124285845 [HDAC1_2] + 124261156 [CTBP] -| 124257325 [RBPSUH]
- 124287206 [HES1] group -| 124257325 [RBPSUH]
- the complex of 124285845 [HDAC1_2] + 124290971 [GRO]/124290983 [GRO] -| 124257325 [RBPSUH]
- the complex of 124285845 [HDAC1_2] + 124253862 [CIR] -| 124257325 [RBPSUH]
- 124272132 [ATXN1] -| 124257325 [RBPSUH]

Genes:
- 124255243: delta-like protein D isoform X1 [K06051]
- 124275260: serine-rich adhesin for platelets-like [K06051]
- 124279406: protein jagged-1-like [K06052]
- 124286678: fringe glycosyltransferase-like [K05948; EC 2.4.1.222]
- 124263118: LOW QUALITY PROTEIN: cadherin EGF LAG seven-pass G-type receptor 1-like [K02599]
- 124270259: LOW QUALITY PROTEIN: neurogenic locus notch homolog protein 1-like [K02599]
- 124257325: LOW QUALITY PROTEIN: recombining binding protein suppressor of hairless-like [K06053]
- 124287206: transcription factor HES-1-B-like [K06054]
- 124287238: transcription factor HES-1-B-like [K06054]
- 124257143: transcription factor HES-4-A-like [K06054]
- 124257153: LOW QUALITY PROTEIN: transcription factor HES-1-A-like [K06054]
- 124271322: protein hairy-like [K06054]
- 124260394: transcription factor HES-1-like [K06054]
- 124273044: enhancer of split mbeta protein-like [K06054]
- 124273045: enhancer of split mgamma protein-like [K06054]
- 124273046: transcription factor HES-1-like [K06054]
- 124273078: enhancer of split mgamma protein-like isoform X1 [K06054]
- 124273079: transcription factor HES-7.1-B-like isoform X1 [K06054]
- 124273080: enhancer of split mgamma protein-like [K06054]
- 124273348: transcription factor HES-1-B-like [K06054]
- 124273349: transcription factor HES-1-B-like [K06054]
- 124278107: hairy/enhancer-of-split related with YRPW motif protein 1-like [K09091]
- 124271416: segment polarity protein dishevelled homolog DVL-3-like isoform X1 [K02353]
- 124283718: LOW QUALITY PROTEIN: protein numb-like [K06057]
- 124278257: uncharacterized protein LOC124278257 [K06058; EC 2.3.2.27]
- 124267271: uncharacterized protein LOC124267271 [K06058; EC 2.3.2.27]
- 124280826: E3 ubiquitin-protein ligase DTX4-like [K06058; EC 2.3.2.27]
- 124291318: uncharacterized protein LOC124291318 isoform X1 [K06058; EC 2.3.2.27]
- 124291324: LOW QUALITY PROTEIN: uncharacterized protein LOC124291324 [K06058; EC 2.3.2.27]
- 124258708: E3 ubiquitin-protein ligase DTX3L-like [K06058; EC 2.3.2.27]
- 124274225: uncharacterized protein LOC124274225 [K06058; EC 2.3.2.27]
- 124274727: uncharacterized protein LOC124274727 [K06058; EC 2.3.2.27]
- 124286250: probable E3 ubiquitin-protein ligase DTX2 [K06058; EC 2.3.2.27]
- 124286270: uncharacterized protein LOC124286270 isoform X1 [K06058; EC 2.3.2.27]
- 124286271: uncharacterized protein LOC124286271 [K06058; EC 2.3.2.27]
- 124265245: ADAM 17-like protease [K06059; EC 3.4.24.86]
- 124272395: LOW QUALITY PROTEIN: ADAM 17-like protease [K06059; EC 3.4.24.86]
- 124267191: presenilin-2-like [K04522; EC 3.4.23.-]
- 124285212: gamma-secretase subunit pen-2-like [K06170]
- 124285206: nicastrin-like [K06171]
- 124289106: gamma-secretase subunit Aph-1-like [K06172]
- 124289490: LOW QUALITY PROTEIN: neurogenic protein mastermind-like [K06061]
- 124280238: histone lysine acetyltransferase CREBBP-like [K04498; EC 2.3.1.48]
- 124282271: LOW QUALITY PROTEIN: histone acetyltransferase KAT2A-like [K06062; EC 2.3.1.48]
- 124289703: SNW domain-containing protein 1-like [K06063]
- 124261156: C-terminal-binding protein-like isoform X1 [K04496; EC 1.1.1.428]
- 124290971: transducin-like enhancer protein 4 isoform X1 [K04497]
- 124290983: transducin-like enhancer protein 1 [K04497]
- 124253862: corepressor interacting with RBPJ 1-like isoform X1 [K06066]
- 124264696: msx2-interacting protein-like isoform X1 [K25100]
- 124285845: probable histone deacetylase 1-B [K06067; EC 3.5.1.98]
- 124272132: LOW QUALITY PROTEIN: ataxin-1-like [K23616]

The pathway described above: Notch signaling pathway - Haliotis rubra (blacklip abalone)
KEGG pathway hrj04330
Class: Environmental Information Processing > Signal transduction

The Notch signaling pathway is an evolutionarily conserved, intercellular signaling mechanism essential for proper embryonic development in all metazoan organisms in the Animal kingdom. The Notch proteins (Notch1-Notch4 in vertebrates) are single-pass receptors that are activated by the Delta (or Delta-like) and Jagged/Serrate families of membrane-bound ligands. They are transported to the plasma membrane as cleaved, but otherwise intact polypeptides. Interaction with ligand leads to two additional proteolytic cleavages that liberate the Notch intracellular domain (NICD) from the plasma membrane. The NICD translocates to the nucleus, where it forms a complex with the DNA binding protein CSL, displacing a histone deacetylase (HDAc)-co-repressor (CoR) complex from CSL. Components of an activation complex, such as MAML1 and histone acetyltransferases (HATs), are recruited to the NICD-CSL complex, leading to the transcriptional activation of Notch target genes.
